Riboflavin metabolism - Methylibium petroleiphilum
KEGG pathway mpt00740
Organism: Methylibium petroleiphilum (Prokaryotes > Bacteria > Betaproteobacteria > Methylibium)
Genes are placed on KEGG's reference pathway by orthology. The organism may not use every step.
Class: Metabolism > Metabolism of cofactors and vitamins

Riboflavin biosynthesis, plants and bacteria, GTP => riboflavin/FMN/FAD (module M00125, complete in this genome)
Step 1: GTP => 2,5-Diamino-6-(5-phospho-D-ribosylamino)pyrimidin-4(3H)-one. GTP + 4 H2O <=> Formate + 2,5-Diamino-6-(5-phospho-D-ribosylamino)pyrimidin-4(3H)-one + 2 Orthophosphate (R00425, EC 3.5.4.25). Catalysed by 3,4-dihydroxy 2-butanone 4-phosphate synthase / GTP cyclohydrolase II: Mpe_A2947.
Step 2: 2,5-Diamino-6-(5-phospho-D-ribosylamino)pyrimidin-4(3H)-one => 5-Amino-6-(5'-phosphoribosylamino)uracil. 2,5-Diamino-6-(5-phospho-D-ribosylamino)pyrimidin-4(3H)-one + H2O <=> 5-Amino-6-(5'-phosphoribosylamino)uracil + Ammonia (R03459, EC 3.5.4.26). Catalysed by diaminohydroxyphosphoribosylaminopyrimidine deaminase / 5-amino-6-(5-phosphoribosylamino)uracil reductase: Mpe_A2945.
Step 3: 5-Amino-6-(5'-phosphoribosylamino)uracil => 5-Amino-6-(5'-phospho-D-ribitylamino)uracil. 5-Amino-6-(5'-phospho-D-ribitylamino)uracil + NADP+ <=> 5-Amino-6-(5'-phosphoribosylamino)uracil + NADPH + H+ (R03458, EC 1.1.1.193). Catalysed by diaminohydroxyphosphoribosylaminopyrimidine deaminase / 5-amino-6-(5-phosphoribosylamino)uracil reductase: Mpe_A2945.
Step 4: 5-Amino-6-(5'-phospho-D-ribitylamino)uracil => 5-Amino-6-(1-D-ribitylamino)uracil. 5-Amino-6-(5'-phospho-D-ribitylamino)uracil + H2O <=> 5-Amino-6-(1-D-ribitylamino)uracil + Orthophosphate (R07280, EC 3.1.3.104). Catalysed by FMN hydrolase / 5-amino-6-(5-phospho-D-ribitylamino)uracil phosphatase: Mpe_A2493.
Step 5: New starting compound: D-Ribulose 5-phosphate => L-3,4-Dihydroxybutan-2-one 4-phosphate. D-Ribulose 5-phosphate <=> L-3,4-Dihydroxybutan-2-one 4-phosphate + Formate (R07281, EC 4.1.99.12). Catalysed by 3,4-dihydroxy 2-butanone 4-phosphate synthase / GTP cyclohydrolase II: Mpe_A2947.
Step 6: 5-Amino-6-(1-D-ribitylamino)uracil + L-3,4-Dihydroxybutan-2-one 4-phosphate => 6,7-Dimethyl-8-(D-ribityl)lumazine. 5-Amino-6-(1-D-ribitylamino)uracil + L-3,4-Dihydroxybutan-2-one 4-phosphate <=> 6,7-Dimethyl-8-(D-ribityl)lumazine + 2 H2O + Orthophosphate (R04457, EC 2.5.1.78). Catalysed by 6,7-dimethyl-8-ribityllumazine synthase: Mpe_A2948.
Step 7: 6,7-Dimethyl-8-(D-ribityl)lumazine => Riboflavin. 2 6,7-Dimethyl-8-(D-ribityl)lumazine <=> Riboflavin + 5-Amino-6-(1-D-ribitylamino)uracil (R00066, EC 2.5.1.9). Catalysed by riboflavin synthase: Mpe_A2946.
Step 8: Riboflavin => FMN. ATP + Riboflavin <=> ADP + FMN (R00549, EC 2.7.1.26). Catalysed by riboflavin kinase / FMN adenylyltransferase: Mpe_A3045.
Step 9: FMN => FAD. ATP + FMN <=> Diphosphate + FAD (R00161, EC 2.7.7.2). Catalysed by riboflavin kinase / FMN adenylyltransferase: Mpe_A3045.

Further reactions
  FMN => Riboflavin. FMN + H2O <=> Riboflavin + Orthophosphate (R00548, EC 3.1.3.102). Catalysed by FMN hydrolase / 5-amino-6-(5-phospho-D-ribitylamino)uracil phosphatase: Mpe_A2493.
  Reduced FMN => Dimethylbenzimidazole. Reduced FMN + Oxygen <=> Dimethylbenzimidazole + D-Erythrose 4-phosphate + H2O (R09083, EC 1.13.11.79). Catalysed by 5,6-dimethylbenzimidazole synthase: cysG (Mpe_B0452), cysG (Mpe_B0487).
  Dimethylallyl phosphate + Reduced FMN => Prenylated FMNH2. Dimethylallyl phosphate + Reduced FMN <=> Prenylated FMNH2 + Orthophosphate (R11225, EC 2.5.1.129). Catalysed by flavin prenyltransferase: Mpe_A0519.
  FMN => Reduced FMN. Reduced FMN + NADP+ <=> FMN + NADPH + H+ (R05706, EC 1.5.1.38). Catalysed by FMN reductase: Mpe_A2148.
  Dimethylallyl diphosphate => Dimethylallyl phosphate. Dimethylallyl diphosphate + H2O <=> Dimethylallyl phosphate + Orthophosphate (R12896, EC 3.6.1.-). Catalysed by ADP-ribose diphosphatase: Mpe_A1418.

Modules complete in this genome
  Riboflavin biosynthesis, plants and bacteria, GTP => riboflavin/FMN/FAD (M00125)
